TRNA-queuosine biosynthesis in Litorilituus sediminis

Class: tRNA modification. Proteins placed by automatic annotation (unreviewed entries).

Member: preQ1 synthase (EC 1.7.1.13). Genes: queF (EMK97_18575, A0A4P6PB81)
  7-aminomethyl-7-carbaguanine + 2 NADP(+) = 7-cyano-7-carbaguanine + 2 NADPH + 3 H(+) [RHEA:13409]
Member: tRNA-guanosine(34) preQ1 transglycosylase (EC 2.4.2.29). Genes: tgt (EMK97_06740, A0A4P6P3N9)
  7-aminomethyl-7-carbaguanine + guanosine(34) in tRNA = 7-aminomethyl-7-carbaguanosine(34) in tRNA + guanine [RHEA:24104]
Member: S-adenosylmethionine:tRNA ribosyltransferase-isomerase (EC 2.4.99.17). Genes: queA (EMK97_06745, A0A4P6P5M0)
  7-aminomethyl-7-carbaguanosine(34) in tRNA + S-adenosyl-L-methionine = epoxyqueuosine(34) in tRNA + adenine + L-methionine + 2 H(+) [RHEA:32155]
Member: epoxyqueuosine reductase (EC 1.17.99.6). Genes: queG (EMK97_12820, A0A4P6P694)
  epoxyqueuosine(34) in tRNA + AH2 = queuosine(34) in tRNA + A + H2O [RHEA:32159]
